Organism: Thermoproteus tenax Kra 1. Proteins placed by automatic annotation (unreviewed entries).

Sub-pathway: L-threonine from L-aspartate
Step 4 of 5: homoserine kinase (EC 2.7.1.39). Genes: thrB (TTX_0477, G4RNK0)
  L-homoserine + ATP = O-phospho-L-homoserine + ADP + H(+) [RHEA:13985]
Step 5 of 5: threonine synthase (EC 4.2.3.1). Genes: thrC (TTX_2011, G4RM30)
  O-phospho-L-homoserine + H2O = L-threonine + phosphate [RHEA:10840]

Not placed at a step:
Other members. Genes: hom (TTX_2007, G4RM26)

Pathway: L-threonine biosynthesis (amino-acid biosynthesis) in Thermoproteus tenax Kra 1.
